7-cyano-7-deazaguanine biosynthesis in Hyphomicrobium denitrificans ATCC 51888

Class: Purine metabolism. Proteins placed by automatic annotation (unreviewed entries).

Member: 6-carboxytetrahydropterin synthase (EC 4.1.2.50). Genes: Hden_1390 (D8JX66), Hden_1410 (D8JX86), Hden_1775 (D8JYX6)
  7,8-dihydroneopterin 3'-triphosphate + H2O = 6-carboxy-5,6,7,8-tetrahydropterin + triphosphate + acetaldehyde + 2 H(+) [RHEA:27966]
Member: 7-carboxy-7-deazaguanine synthase (EC 4.3.99.3). Genes: queE (Hden_1774, D8JYX5)
  6-carboxy-5,6,7,8-tetrahydropterin + H(+) = 7-carboxy-7-carbaguanine + NH4(+) [RHEA:27974]
Member: 7-cyano-7-deazaguanine synthase (EC 6.3.4.20). Genes: queC (Hden_1770, D8JYX1)
  7-carboxy-7-carbaguanine + NH4(+) + 2 ATP = 7-cyano-7-carbaguanine + 2 AMP + 2 diphosphate + 2 H(+) [RHEA:27982]
